UDP-α-D-glucuronate biosynthesis (from UDP-glucose)

Organism: Corchorus capsularis
Source: CcapsularisCyc enzyme list, placed on PMN pathways by enzyme name (computationally predicted pathway/genome database)

Identifier: PWY-7346
Synonyms: UDP-α-D-glucuronate biosynthesis; UDP-glucuronic acid biosynthesis (from UDP-glucose); UDP-GlcA biosynthesis
Pathway class: UDP-sugar Biosynthesis
Part of: UDP-α-D-xylose biosynthesis
Linked pathways: UDP-α-D-glucose -> UDP-α-D-glucose biosynthesis I
Evidence in the reference record: experimental

Summary (from the reference record of this pathway):
General Background UDP-α-D-glucuronate is a common compound found in all kingdoms of life. In some Gram-negative bacteria it is a precursor for synthesis of the O-antigen, a component of the outer membrane lipopolysaccharides (see superpathway of UDP-glucose-derived O-antigen building blocks biosynthesis), or of cell wall components such as colanic acid (see colanic acid building blocks biosynthesis). In some Gram-positive bacteria it is involved in the synthesis of the capsular polysaccharide [PMID 7929009]. In plants a large amount of the cell-wall biomass is derived from UDP-α-D-glucuronate through the complex interconversion of nucleotide sugars (for review see [PMID 15134748]). UDP-α-D-glucuronate is converted to a number of other sugars including UDP-α-D-galacturonate, UDP-α-D-xylose and UDP-β-L-arabinopyranose (see UDP-sugars interconversion), which form diverse plant cell wall hemicellulose polymers. In animals UDP-α-D-glucuronate is an intermediate in the synthesis of L-ascorbate by certain organsisms (see L-ascorbate biosynthesis IV and L-ascorbate biosynthesis V). The other anomeric form, β-D-glucuronate, is found in glycosaminoglycan side chains of proteoglycan core proteins and polymers, such as hyaluronan and chondroitin sulfate. It is also the substrate for liver glucuronosyltransferases that glucuronidate xenobiotics and some endogenous compounds in an important pathway for the metabolism of toxins and drugs. The resulting glucuronides are rapidly excreted through the biliary tract or kidneys (in [PMID 9737970]). About This Pathway The most common route for formation of UDP-α-D-glucuronate is by the hydroxylation of UDP-α-D-glucose, catalyzed by EC 1.1.1.22, UDP-glucose 6-dehydrogenase. A second route has been observed in plants, starting with the polyol myo-inositol (see UDP-α-D-glucuronate biosynthesis (from myo-inositol)).

Reaction steps:
1. UDP-α-D-glucose + H2O + 2 NAD+ => UDP-α-D-glucuronate + 2 NADH + 3 H+ (EC 1.1.1.22; UGD-RXN)
   enzyme: UDP-glucose 6-dehydrogenase, encoded by CCACVL1_06503, CCACVL1_30363, CCACVL1_03085, CCACVL1_07908, CCACVL1_28823, CCACVL1_17371, CCACVL1_29399

Genes (7): CCACVL1_06503, CCACVL1_30363, CCACVL1_03085, CCACVL1_07908, CCACVL1_28823, CCACVL1_17371, CCACVL1_29399
